# LOC107812294 targets (part 1 of 5)

Organism: Nicotiana tabacum
Source: PlantRegMap

Genes with the motif in their promoter (9401):
LOC107820598, LOC107771445, LOC107776514, LOC107761475, LOC107769570, LOC107803130, LOC107826678, LOC107762626, LOC107762709, LOC107790449, LOC107771716, LOC107764662, LOC107780166, LOC107798151, LOC107794792, LOC107818082, LOC107808345, LOC107828006, LOC107800304, LOC107820239, LOC107795118, LOC107801918, LOC107809860, LOC107818533, LOC107831858,
LOC107824892, LOC107814204, LOC107824183, LOC107820477, LOC107789652, LOC107827260, LOC107792199, LOC107808751, LOC107759976, LOC107811754, LOC107774482, LOC107820245, LOC107785133, LOC107773204, LOC107824654, LOC107813086, LOC107822826, LOC107799580, LOC107788060, LOC107783769, LOC107759286, LOC107769487, LOC107765922, LOC107812306, LOC107764218,
LOC107810832, LOC107776867, LOC107769441, LOC107805070, LOC107773351, LOC107784524, LOC107781023, LOC107775453, LOC107788901, LOC107814645, LOC107812239, LOC107767735, LOC107782664, LOC107790185, LOC107814115, LOC107771844, LOC107779835, LOC107774812, LOC107788935, LOC107791447, TRNAR-UCG, LOC107801439, LOC107780768, LOC107798389, LOC107819688,
LOC107789264, LOC107794041, LOC107810750, LOC107772846, LOC107796211, LOC107824408, LOC107795208, LOC107760395, LOC107778999, LOC107800643, TRNAQ-UUG, LOC107795669, LOC107763197, LOC107797299, LOC107815322, LOC107795637, LOC107793699, LOC107775147, LOC107813846, LOC107807172, LOC107794328, LOC107782590, LOC107831753, LOC107770665, LOC107774174,
LOC107780374, LOC107773194, LOC107786480, LOC107785531, LOC107787822, LOC107821381, LOC107831478, LOC107805979, LOC107763941, LOC107829885, LOC107830047, LOC107817895, LOC107812220, LOC107772870, LOC107761564, LOC107760115, LOC107831322, LOC107766304, LOC107800520, LOC107769120, LOC107774274, LOC107788331, LOC107761411, LOC107769825, LOC107762150,
LOC107829848, LOC107778554, LOC107801339, LOC107793631, LOC107825731, LOC107761141, LOC107820859, LOC107765023, LOC107776794, LOC107773743, LOC107803427, LOC107759850, LOC107817352, LOC107762369, LOC107817680, LOC107830954, LOC107794034, LOC107824438, LOC107810296, LOC107825781, LOC107778354, LOC107809955, LOC107766364, LOC107784176, LOC107763811,
LOC107801359, LOC107826592, LOC107774827, LOC107766699, LOC107776740, LOC107779353, LOC107784641, LOC107806356, LOC107781311, LOC107773684, LOC107785403, LOC107823063, LOC107766116, LOC107760578, LOC107798539, LOC107802661, LOC107816139, LOC107807968, LOC107816907, LOC107787282, LOC107764294, LOC107780616, LOC107828094, LOC107768892, LOC107829369,
LOC107820789, LOC107807506, LOC107786908, LOC107832085, LOC107823709, LOC107828043, LOC107804682, LOC107830896, LOC107762543, LOC107766860, LOC107802454, LOC107762071, LOC107759430, LOC107804297, LOC107803855, LOC107761193, LOC107817389, LOC107806576, LOC107759019, LOC107803347, LOC107790445, LOC107824079, LOC107769817, LOC107789355, LOC107770999,
LOC107801711, LOC107806789, LOC107806303, LOC107802990, LOC107771471, LOC107832279, LOC107759006, LOC107807591, LOC107821170, LOC107829190, LOC107773835, LOC107793387, LOC107787424, LOC107832028, LOC107828693, LOC107796187, LOC107775401, LOC107774343, LOC107801236, LOC107781886, LOC107795775, LOC107803437, LOC107814455, LOC107804574, LOC107773393,
LOC107760131, LOC107825258, LOC107812514, LOC107780873, LOC107827121, LOC107769575, LOC107799181, LOC107767715, LOC107806631, LOC107831579, LOC107795834, LOC107825166, LOC107781866, LOC107760653, LOC107782452, LOC107828472, LOC107822918, LOC107797348, TRNAI-UAU, LOC107803066, LOC107776780, LOC107768412, LOC107825625, LOC107792233, LOC107793249,
LOC107773906, LOC107808510, LOC107793507, LOC107806964, LOC107795702, LOC107800492, LOC107775323, LOC107782747, LOC107830489, LOC107765970, LOC107765216, LOC107814102, LOC107814193, LOC107791244, LOC107784965, LOC107777640, LOC107829741, LOC107775420, LOC107781759, LOC107769918, LOC107811952, LOC107782477, LOC107777060, LOC107795612, LOC107782101,
LOC107777293, LOC107811080, LOC107782318, LOC107777071, LOC107819956, LOC107802918, LOC107778673, LOC107794883, LOC107781080, LOC107818348, LOC107785690, LOC107814837, LOC107816714, LOC107780868, LOC107788851, LOC107814874, LOC107783535, LOC107830791, LOC107796146, LOC107768316, LOC107766939, LOC107830911, LOC107800017, LOC107827686, LOC107815790,
LOC107830770, LOC107790746, LOC107763344, LOC107786979, LOC107818607, LOC107764119, LOC107805998, LOC107793865, LOC107761315, LOC107804602, LOC107818139, LOC107802306, LOC107794842, LOC107772004, LOC107768669, LOC107813952, LOC107761335, LOC107806183, LOC107802230, LOC107777329, LOC107823039, LOC107784572, LOC107828435, LOC107765578, LOC107830909,
LOC107768040, LOC107829861, LOC107786713, LOC107793745, LOC107779344, LOC107768354, LOC107770829, LOC107809026, LOC107806763, LOC107793664, LOC107769283, LOC107779437, LOC107762235, LOC107827237, LOC107771735, LOC107796820, LOC107824127, LOC107832367, LOC107806066, LOC107762967, LOC107814266, LOC107781602, LOC107779224, LOC107829394, LOC107795905,
LOC107794408, LOC107810737, LOC107765811, LOC107774881, LOC107815142, LOC107793779, LOC107799693, LOC107802347, LOC107788137, LOC107767152, LOC107809120, LOC107813269, LOC107823470, LOC107768004, LOC107832773, LOC107800231, LOC107764120, LOC107782093, LOC107786869, LOC107768210, LOC107822625, LOC107809662, LOC107775410, LOC107789442, LOC107784438,
LOC107793413, LOC107812930, LOC107795362, LOC107774625, LOC107814288, LOC107777993, LOC107785219, LOC107793879, LOC107811889, LOC107827532, LOC107832018, LOC107824984, LOC107764364, LOC107762280, LOC107768284, LOC107802188, LOC107814677, LOC107790546, LOC107764046, LOC107778615, LOC107784644, LOC107830684, LOC107831167, LOC107819212, LOC107785633,
LOC107826638, LOC107809318, LOC107824645, LOC107769866, LOC107759632, LOC107814242, LOC107810379, LOC107809480, LOC107789205, LOC107796841, LOC107821864, LOC107796466, LOC107767350, LOC107815758, LOC107772187, LOC107765276, LOC107799716, LOC107797791, LOC107807745, LOC107809286, LOC107773586, LOC107783740, LOC107791902, LOC107771358, LOC107799204,
LOC107810064, LOC107805169, LOC107775992, LOC107828556, LOC107796047, LOC107760601, LOC107785277, LOC107830531, LOC107798277, LOC107789875, LOC107823244, LOC107818010, LOC107801880, LOC107779583, LOC107822030, LOC107777200, LOC107793479, LOC107767003, LOC107805862, LOC107801273, LOC107763949, LOC107760411, LOC107830498, LOC107775067, LOC107788684,
LOC107806871, LOC107791620, LOC107804607, LOC107798785, LOC107778736, LOC107830842, LOC107820534, LOC107770015, LOC107803636, LOC107799247, LOC107789959, LOC107823330, LOC107804322, LOC107809853, LOC107827275, LOC107762476, LOC107780871, LOC107774196, LOC107801523, LOC107760972, LOC107828880, LOC107786539, LOC107830423, LOC107812967, LOC107799146,
LOC107829474, LOC107773951, LOC107820915, LOC107799405, LOC107819142, LOC107780963, LOC107828700, LOC107771657, LOC107824443, LOC107779295, LOC107765889, LOC107774915, LOC107824474, LOC107769102, LOC107829199, LOC107795315, LOC107787462, LOC107812716, LOC107783063, LOC107787339, LOC107782494, LOC107816021, LOC107803886, LOC107792403, LOC107768874,
LOC107798381, LOC107823088, LOC107823043, LOC107802596, LOC107791580, LOC107781904, LOC107760270, LOC107771430, LOC107791476, LOC107813566, LOC107813685, LOC107813550, LOC107823385, LOC107807111, LOC107783525, LOC107813763, LOC107811166, LOC107828264, LOC107761730, LOC107831702, LOC107767811, LOC107798822, LOC107774002, LOC107791894, LOC107762719,
LOC107819283, LOC107779390, LOC107779962, LOC107810120, LOC107802132, LOC107802831, LOC107785161, LOC107771526, LOC107794838, LOC107771915, LOC107773680, LOC107830356, LOC107805749, orf116, LOC107786853, LOC107767448, LOC107807159, LOC107805431, LOC107826075, LOC107830125, LOC107794648, LOC107787845, LOC107800412, LOC107830723, LOC107784076,
LOC107775269, LOC107803433, LOC107762241, LOC107774163, LOC107789136, LOC107777185, LOC107768601, LOC107767668, LOC107831677, LOC107784245, LOC107794639, LOC107761746, LOC107777871, TRNAI-AAU, LOC107822259, LOC107819569, LOC107782542, LOC107769722, LOC107790793, LOC107779948, LOC107772607, LOC107784598, LOC107774980, LOC107794347, LOC107830624,
LOC107784766, LOC107770165, LOC107798032, LOC107806723, LOC107787611, LOC107820396, LOC107804726, LOC107810336, LOC107787248, LOC107784553, LOC107824033, LOC107822427, LOC107796649, LOC107780430, LOC107811744, LOC107786663, LOC107789766, LOC107763997, LOC107829102, LOC107773564, LOC107816105, LOC107804629, LOC107823405, LOC107807152, LOC107760710,
LOC107807040, LOC107793149, LOC107786442, LOC107814589, LOC107774793, LOC107816855, LOC107786340, LOC107824954, LOC107826105, LOC107770211, LOC107811664, LOC107768233, LOC107823542, LOC107824226, LOC107763141, LOC107775735, LOC107763534, LOC107824369, LOC107813647, LOC107777480, LOC107790660, LOC107780007, LOC107788501, LOC107760966, LOC107831242,
LOC107781993, LOC107765762, LOC107811455, LOC107765847, LOC107759775, LOC107765249, LOC107785821, LOC107798642, LOC107800011, LOC107776277, LOC107764725, LOC107789396, LOC107770680, LOC107780878, LOC107765362, LOC107789505, LOC107774602, LOC107821862, LOC107797485, LOC107826151, LOC107808463, LOC107773416, LOC107791324, TRNAS-GCU, LOC107788535,
LOC107823548, LOC107776416, LOC107821018, LOC107810039, LOC107829141, LOC107778268, LOC107828332, LOC107821780, LOC107826606, LOC107780160, LOC107806367, LOC107778491, LOC107773783, LOC107784084, LOC107827147, LOC107829266, LOC107818088, LOC107817619, LOC107771079, LOC107790300, LOC107810146, LOC107819026, LOC107807466, LOC107771235, LOC107763110,
LOC107800984, LOC107771852, LOC107762822, LOC107822482, LOC107809301, LOC107786454, LOC107759037, LOC107802255, LOC107818741, LOC107781854, LOC107801521, LOC107832202, LOC107797194, LOC107773125, LOC107783609, LOC107790051, LOC107759175, LOC107770153, LOC107815048, LOC107822200, LOC107792975, LOC107825928, LOC107803256, LOC107822485, LOC107770311,
LOC107782223, LOC107776012, LOC107788041, LOC107783274, LOC107816859, LOC107788388, LOC107803138, LOC107811853, LOC107797411, LOC107772155, LOC107818685, LOC107774054, LOC107794722, LOC107787408, LOC107820622, LOC107781553, LOC107798201, LOC107762242, LOC107793335, LOC107809726, LOC107784908, LOC107798769, LOC107767651, LOC107821140, LOC107769759,
LOC107768971, LOC107771510, LOC107791751, LOC107806096, LOC107799932, LOC107773156, LOC107760155, LOC107774252, LOC107771057, LOC107768033, LOC107767876, LOC107812963, LOC107799779, LOC107817783, LOC107775305, LOC107818149, LOC107779808, LOC107788381, LOC107826257, LOC107797120, LOC107777212, LOC107821765, LOC107790471, LOC107813093, LOC107772474,
LOC107782406, LOC107805202, LOC107788948, LOC107794729, LOC107803489, LOC107812672, LOC107794611, LOC107765863, LOC107767936, LOC107760834, LOC107762835, LOC107812346, LOC107828587, LOC107812911, LOC107798188, LOC107759555, LOC107771290, LOC107789427, LOC107830592, LOC107764986, LOC107780913, LOC107828396, LOC107802180, LOC107779632, LOC107759154,
LOC107829092, LOC107760453, LOC107782921, LOC107791892, LOC107808172, LOC107775614, LOC107822801, LOC107767332, LOC107797030, LOC107767237, LOC107828005, LOC107830696, LOC107814456, LOC107776710, LOC107768649, LOC107789501, LOC107811619, LOC107826468, LOC107822669, LOC107832757, LOC107791756, LOC107779540, LOC107775750, LOC107788866, LOC107779542,
LOC107764535, LOC107776001, LOC107778070, LOC107824699, LOC107768774, LOC107827092, LOC107828796, LOC107796153, LOC107779557, LOC107823435, LOC107767058, LOC107802096, LOC107814461, LOC107788132, LOC107770216, LOC107805206, LOC107820048, LOC107788163, LOC107775098, LOC107818459, LOC107766532, LOC107759700, LOC107796273, LOC107819252, LOC107820456,
LOC107821432, LOC107826601, LOC107776445, LOC107760688, LOC107817023, LOC107794247, LOC107774456, LOC107766125, LOC107791147, LOC107785651, LOC107761049, LOC107802595, LOC107804274, LOC107831752, LOC107829441, LOC107779563, LOC107815637, LOC107772864, LOC107801957, LOC107767367, LOC107805617, LOC107771189, LOC107816715, LOC107819832, LOC107790782,
LOC107816976, LOC107817343, LOC107775356, LOC107828644, LOC107811775, LOC107788189, LOC107794316, LOC107802062, LOC107814187, LOC107794868, LOC107802575, LOC107815323, LOC107823423, LOC107828750, LOC107792190, LOC107788291, LOC107817816, LOC107818938, LOC107783880, LOC107817480, LOC107821961, LOC107769630, TRNAH-GUG, LOC107766233, LOC107820015,
LOC107770058, LOC107812698, LOC107821474, LOC107759834, LOC107816607, LOC107820309, LOC107790918, LOC107800860, LOC107810322, LOC107787439, LOC107824201, LOC107767761, LOC107800692, LOC107764734, LOC107808242, LOC107821235, LOC107784146, LOC107774822, LOC107804450, LOC107827577, LOC107765311, LOC107829767, LOC107803853, TRNAL-UAG, LOC107825805,
LOC107800653, LOC107765381, LOC107762068, LOC107760803, LOC107822754, LOC107762457, LOC107785840, LOC107832637, LOC107797494, LOC107766905, LOC107820994, LOC107823310, LOC107832709, LOC107763974, LOC107800391, LOC107815951, LOC107775223, LOC107790548, LOC107817155, LOC107822737, LOC107828884, LOC107801598, LOC107808989, LOC107765647, LOC107807665,
LOC107824833, LOC107821674, LOC107808834, LOC107765686, LOC107790341, LOC107821912, LOC107821860, LOC107814622, LOC107820023, LOC107785660, LOC107790318, LOC107780497, LOC107830456, LOC107793941, LOC107797011, LOC107825327, LOC107801454, LOC107784143, LOC107766219, LOC107761174, LOC107792868, LOC107821725, LOC107782125, LOC107808838, LOC107786007,
LOC107774742, LOC107794302, LOC107791115, LOC107759212, LOC107771577, LOC107792989, LOC107803382, LOC107791868, LOC107763171, LOC107789167, LOC107820392, LOC107804951, LOC107768095, LOC107766373, LOC107800772, LOC107760245, LOC107799991, LOC107832716, LOC107805629, LOC107792425, LOC107826651, LOC107766680, LOC107759533, LOC107830437, LOC107828540,
LOC107829596, LOC107804985, LOC107800699, LOC107812307, LOC107812629, LOC107830647, LOC107805770, LOC107803776, LOC107768800, LOC107797722, LOC107816413, LOC107817490, LOC107824694, LOC107759222, LOC107828487, LOC107811381, LOC107801985, LOC107812664, LOC107780500, LOC107795388, LOC107768238, LOC107816434, LOC107827765, LOC107830982, LOC107781405,
LOC107789521, LOC107804431, LOC107816165, LOC107795291, LOC107784283, LOC107831852, LOC107779279, LOC107770014, LOC107814856, LOC107819392, LOC107813132, LOC107784557, LOC107797207, LOC107800497, LOC107818774, LOC107830358, LOC107758972, LOC107770532, LOC107827807, LOC107805883, LOC107791721, LOC107786158, LOC107794662, LOC107823216, LOC107826642,
LOC107827880, LOC107810684, LOC107793304, LOC107804598, LOC107814893, LOC107802922, LOC107815686, LOC107828529, LOC107826053, LOC107772192, LOC107760757, LOC107831674, LOC107808106, LOC107821785, LOC107785809, LOC107792468, LOC107793667, LOC107772478, LOC107772186, LOC107760733, LOC107782663, LOC107811343, LOC107759992, LOC107762053, LOC107776304,
LOC107774551, LOC107816904, LOC107821706, LOC107763464, LOC107769561, LOC107827201, LOC107784210, LOC107795183, LOC107800296, LOC107786433, LOC107792387, LOC107829886, LOC107805575, LOC107792726, LOC107775392, LOC107808707, LOC107804336, LOC107809135, LOC107771491, LOC107771964, LOC107816354, LOC107782520, LOC107765042, LOC107795963, LOC107782039,
LOC107760328, LOC107802324, LOC107792706, LOC107798510, LOC107785917, LOC107808769, LOC107816477, LOC107793433, LOC107807724, LOC107760262, LOC107816895, LOC107823049, LOC107767288, LOC107769305, LOC107782657, LOC107782751, LOC107812588, LOC107808584, LOC107815687, LOC107781096, LOC107799902, LOC107822431, LOC107788183, LOC107796008, LOC107822766,
LOC107803355, LOC107761828, LOC107787701, LOC107762270, LOC107792629, LOC107826960, LOC107831809, LOC107814915, LOC107796529, LOC107780040, LOC107788014, LOC107764226, LOC107802930, LOC107808969, LOC107768558, LOC107815293, LOC107803296, petL, LOC107812062, LOC107805582, LOC107816376, LOC107769174, LOC107830530, LOC107793212, LOC107796810,
LOC107781049, LOC107770831, LOC107761698, LOC107763396, LOC107808578, LOC107769591, LOC107817779, LOC107792164, LOC107800469, LOC107805738, LOC107799960, LOC107812922, LOC107786778, LOC107828481, LOC107770129, LOC107771773, LOC107790066, LOC107789477, LOC107830936, LOC107777829, LOC107761302, LOC107759885, LOC107828367, LOC107791948, LOC107822379,
LOC107775567, LOC107803243, LOC107810464, LOC107829204, LOC107780177, LOC107823798, LOC107816200, LOC107770119, LOC107804555, LOC107788305, LOC107786205, LOC107775041, LOC107764526, LOC107831054, LOC107809123, LOC107762926, LOC107768273, LOC107818588, LOC107770476, LOC107771877, LOC107829047, LOC107797970, LOC107763890, LOC107769045, LOC107763957,
LOC107797486, LOC107815809, LOC107774410, LOC107768703, LOC107829231, LOC107814150, LOC107760072, LOC107827495, LOC107829668, LOC107809592, LOC107807438, LOC107775927, LOC107802008, LOC107785817, LOC107819199, LOC107779310, TRNAG-ACC, LOC107776551, LOC107800311, LOC107821168, LOC107781370, LOC107773046, LOC107776594, LOC107804635, LOC107777927,
LOC107803722, rpl33, LOC107762619, LOC107794101, LOC107774859, LOC107815515, LOC107823394, LOC107826715, LOC107779307, LOC107767626, LOC107784818, LOC107772583, LOC107771387, LOC107802997, LOC107777941, LOC107812226, LOC107814438, LOC107773363, LOC107783542, LOC107829103, LOC107788433, LOC107807486, LOC107792781, LOC107782602, LOC107809340,
LOC107776841, LOC107801113, LOC107797767, LOC107778336, LOC107782023, LOC107770215, LOC107811892, LOC107806647, LOC107820794, LOC107829275, LOC107764426, LOC107782028, LOC107796523, LOC107820853, LOC107827130, LOC107786689, LOC107774545, LOC107816403, LOC107785296, LOC107830886, LOC107801143, LOC107813037, LOC107821547, LOC107798690, LOC107810170,
LOC107799638, LOC107799152, LOC107798508, LOC107826647, LOC107774632, LOC107805381, LOC107783584, LOC107813989, LOC107767751, LOC107821623, LOC107826859, LOC107761438, LOC107768505, LOC107805571, LOC107784659, LOC107805735, LOC107764105, LOC107809620, LOC107765547, LOC107759927, LOC107773577, LOC107797166, LOC107765805, LOC107832200, LOC107804908,
LOC107760088, LOC107789101, LOC107799502, LOC107827194, LOC107828638, LOC107797238, LOC107815662, LOC107814064, LOC107829833, LOC107792650, LOC107825474, LOC107807951, LOC107811825, LOC107809801, LOC107799711, LOC107820871, LOC107802858, LOC107832562, LOC107798688, LOC107776928, LOC107774362, LOC107783268, LOC107781642, LOC107807531, LOC107819135,
LOC107759247, LOC107790458, LOC107774564, LOC107785718, LOC107824554, LOC107803236, LOC107831657, LOC107808816, LOC107768802, LOC107774310, LOC107765372, LOC107826708, LOC107805566, LOC107806409, LOC107769187, LOC107788744, LOC107811715, LOC107766690, LOC107767259, LOC107768684, LOC107781891, LOC107763207, LOC107807547, LOC107788972, LOC107823228,
LOC107805851, LOC107789326, LOC107773035, LOC107760866, LOC107784489, LOC107770899, LOC107777837, LOC107813862, LOC107827724, LOC107816218, LOC107761619, LOC107806273, LOC107793463, LOC107769290, LOC107776628, LOC107811822, LOC107764496, LOC107809730, LOC107815238, LOC107811634, LOC107812632, LOC107788159, LOC107777349, LOC107811996, LOC107809364,
LOC107768809, LOC107825507, LOC107803286, LOC107781430, LOC107765392, LOC107785583, LOC107809736, LOC107787652, LOC107761173, LOC107771513, LOC107769810, LOC107795883, LOC107831626, LOC107792110, LOC107817860, LOC107776102, LOC107759698, LOC107789273, LOC107827281, LOC107818292, LOC107764685, LOC107759162, LOC107812703, LOC107760313, LOC107778162,
LOC107789923, LOC107798368, LOC107762944, LOC107795282, LOC107772220, LOC107760108, LOC107793666, LOC107794447, LOC107804105, LOC107779690, LOC107781438, LOC107831081, LOC107826165, LOC107799134, LOC107818672, LOC107782384, LOC107802518, LOC107828942, LOC107806861, LOC107788874, LOC107831393, LOC107803788, LOC107761770, LOC107775684, LOC107807299,
LOC107774781, LOC107832321, LOC107829754, TRNAT-UGU, LOC107779384, LOC107788318, LOC107800200, LOC107811159, LOC107774787, LOC107767891, LOC107801584, LOC107775119, LOC107802079, LOC107818975, LOC107785806, LOC107768406, LOC107816932, LOC107769181, LOC107823896, LOC107765433, LOC107823558, LOC107767728, LOC107802805, LOC107822133, LOC107808347,
LOC107806147, LOC107819978, LOC107770296, LOC107812070, LOC107761984, LOC107797595, LOC107771875, LOC107817805, LOC107774806, LOC107788899, LOC107774026, LOC107815492, LOC107782604, LOC107761601, LOC107765283, LOC107777445, LOC107803962, LOC107803675, LOC107767643, LOC107794209, LOC107761827, LOC107798018, LOC107779902, LOC107831496, LOC107802019,
LOC107793067, LOC107811656, LOC107769463, LOC107782089, LOC107787685, LOC107764543, LOC107791371, LOC107800128, LOC107776089, LOC107793077, LOC107783854, LOC107807366, LOC107778798, LOC107775547, LOC107764207, LOC107805552, LOC107762664, LOC107829402, LOC107791255, LOC107809451, LOC107821409, LOC107795776, LOC107801199, LOC107765345, LOC107826539,
LOC107771514, LOC107759487, LOC107766344, LOC107800765, LOC107800287, LOC107781318, LOC107774111, LOC107762191, LOC107765427, LOC107769004, LOC107814047, LOC107803232, LOC107804863, LOC107797746, LOC107806186, LOC107769300, LOC107798446, LOC107810824, LOC107762383, LOC107760132, LOC107767594, LOC107818956, LOC107810025, LOC107760918, LOC107793013,
LOC107823947, LOC107810727, LOC107774406, LOC107798064, LOC107821488, LOC107792104, LOC107808592, LOC107767545, LOC107782190, LOC107801624, LOC107807709, LOC107810128, LOC107762907, LOC107796261, LOC107768381, LOC107794974, LOC107790640, LOC107785652, LOC107807628, LOC107805017, LOC107802415, LOC107821443, LOC107799124, LOC107821958, LOC107792461,
LOC107801755, LOC107786957, LOC107823003, LOC107760975, LOC107787241, LOC107809429, LOC107799967, LOC107760221, LOC107772498, LOC107809744, LOC107781736, LOC107792293, LOC107765844, LOC107808430, LOC107790191, LOC107785232, LOC107761826, LOC107774091, LOC107792236, LOC107788312, LOC107823282, LOC107823648, LOC107796954, LOC107792444, LOC107785754,
LOC107810833, LOC107829170, LOC107824117, LOC107823185, LOC107759411, LOC107815889, LOC107765336, LOC107793583, LOC107817239, LOC107778612, LOC107796477, LOC107776537, LOC107804852, LOC107807396, LOC107831895, LOC107803330, LOC107768108, LOC107779262, LOC107785963, LOC107812838, LOC107831884, LOC107791952, LOC107778677, LOC107776142, LOC107827389,
LOC107829724, LOC107831062, LOC107774758, LOC107830774, LOC107768357, LOC107823941, LOC107802334, LOC107784603, LOC107812519, LOC107783463, LOC107802137, LOC107817728, LOC107776398, LOC107772859, LOC107827784, LOC107830585, LOC107777948, LOC107781324, LOC107829331, LOC107813753, LOC107805106, LOC107829187, LOC107816710, LOC107806859, LOC107804299,
LOC107808992, LOC107803519, LOC107800843, LOC107764320, LOC107807323, LOC107792120, LOC107824468, LOC107794857, LOC107820466, LOC107784169, LOC107777806, LOC107811319, LOC107774183, LOC107786132, LOC107770113, LOC107766503, LOC107786218, LOC107828033, LOC107783454, LOC107831015, LOC107781414, LOC107814430, LOC107778819, LOC107769178, LOC107807743,
LOC107815546, LOC107777392, LOC107759743, LOC107774489, LOC107769267, LOC107822273, LOC107814972, LOC107766500, LOC107772914, LOC107818969, LOC107818824, LOC107806744, LOC107825264, LOC107815572, LOC107811366, LOC107769411, LOC107763851, LOC107819105, LOC107810116, LOC107808089, LOC107830334, LOC107824777, LOC107777893, LOC107791617, LOC107799203,
LOC107776851, LOC107785364, LOC107795144, LOC107801498, LOC107780647, LOC107796065, LOC107827486, LOC107800215, LOC107830140, LOC107796557, LOC107829603, LOC107799993, LOC107824856, LOC107821126, LOC107829430, LOC107821346, LOC107830668, LOC107769932, LOC107828159, LOC107820876, LOC107795579, LOC107807112, LOC107795976, LOC107771338, LOC107790710,
LOC107814476, LOC107776538, LOC107820240, LOC107775264, LOC107767940, LOC107831775, LOC107798186, LOC107802947, LOC107764086, LOC107788615, LOC107793326, LOC107779387, LOC107780908, LOC107784717, LOC107786810, LOC107771285, LOC107823966, LOC107762722, LOC107825823, LOC107776854, LOC107801209, LOC107800946, LOC107765449, LOC107791859, LOC107816670,
LOC107819487, LOC107780538, LOC107831198, LOC107806769, LOC107767355, LOC107793994, LOC107763593, LOC107814620, LOC107804517, LOC107824532, LOC107768321, LOC107824994, LOC107808981, LOC107824286, LOC107808673, LOC107831986, LOC107761459, LOC107801222, LOC107796172, LOC107797500, LOC107762094, LOC107801423, LOC107787542, LOC107832283, LOC107808054,
LOC107788342, LOC107768871, LOC107827666, LOC107830976, LOC107791132, LOC107805656, LOC107789149, LOC107816754, LOC107808984, LOC107803914, LOC107822635, LOC107823497, LOC107794483, LOC107786666, LOC107767662, LOC107781251, LOC107764030, LOC107828854, LOC107807993, LOC107808059, LOC107769333, LOC107823614, LOC107784018, LOC107817048, LOC107783428,
LOC107775132, LOC107821378, LOC107762102, LOC107813207, LOC107805378, LOC107760831, LOC107800608, LOC107789790, LOC107773535, LOC107811047, LOC107766766, LOC107820837, LOC107814774, LOC107796066, LOC107804050, LOC107792097, LOC107790612, LOC107810112, LOC107804658, LOC107792373, LOC107783725, LOC107777393, LOC107771792, LOC107815373, LOC107817620,
LOC107775340, LOC107832820, LOC107792351, LOC107830789, LOC107818013, LOC107830091, LOC107812300, LOC107782981, LOC107823550, LOC107782033, LOC107828223, LOC107797662, LOC107772172, LOC107771093, LOC107798832, LOC107768215, LOC107803196, LOC107768126, LOC107800149, LOC107821430, LOC107805057, LOC107802419, LOC107792713, LOC107772440, LOC107793820,
LOC107817107, LOC107807769, LOC107792762, LOC107825263, LOC107786708, matK, LOC107817776, LOC107822893, LOC107800703, LOC107784531, LOC107832472, LOC107819695, LOC107769569, LOC107788435, LOC107808795, LOC107830104, LOC107827942, LOC107774433, LOC107775435, LOC107797371, LOC107822392, LOC107804764, LOC107827093, LOC107799692, LOC107794370,
LOC107815433, LOC107781534, LOC107781227, LOC107799582, LOC107830722, LOC107771074, trnL, LOC107759766, LOC107763137, LOC107832301, LOC107767688, LOC107803516, LOC107782499, TRNAL-UAA, LOC107815044, LOC107801348, LOC107808002, LOC107795837, LOC107823100, LOC107809387, LOC107810862, LOC107766601, LOC107761242, LOC107770654, LOC107830299,
LOC107802993, LOC107781653, LOC107778294, LOC107820029, LOC107806052, LOC107769110, LOC107766188, LOC107778904, LOC107796414, LOC107801196, LOC107762042, LOC107781500, LOC107830157, LOC107761305, LOC107775004, LOC107785249, LOC107784848, LOC107804155, LOC107788786, LOC107767082, LOC107813098, LOC107802076, LOC107824865, LOC107779596, LOC107767877,
orf112a, LOC107780551, LOC107797489, LOC107791399, LOC107768875, LOC107786809, LOC107787249, LOC107761172, LOC107771810, LOC107799817, LOC107761631, LOC107832319, LOC107779866, LOC107819701, LOC107801638, LOC107776315, LOC107765429, LOC107808732, LOC107782066, LOC107809530, LOC107798814, LOC107810590, LOC107761412, LOC107799232, LOC107798205
